A KEGG organism pathway
Organism: Thrips palmi (melon thrips) (Eukaryotes > Animals > Insects > other Insecta)
Genes are placed on KEGG's reference pathway by orthology. The organism may not use every step.

## Interactions and regulation (reference wiring, genes placed by orthology)
  Key: -> activation, -| inhibition, => induced expression, =| repressed expression, --- binding, -+- dissociation, ..> indirect effect, -/- lost interaction, ... state change.
  Ctu1 -> Ctu2
  Nfs1 -> Uba4
  Urm1 -> Uba4
  Mocs2B --- Uba4; Mocs2A

## Genes
  Mocs2B (117644145): molybdopterin synthase catalytic subunit [K03635; EC 2.8.1.12]
  Nfs1 (117639259): cysteine desulfurase, mitochondrial [K04487; EC 2.8.1.7]
  Uba4 (117652457): adenylyltransferase and sulfurtransferase MOCS3 [K11996; EC 2.7.7.80, 2.8.1.11]
  Urm1 (117654010): ubiquitin related modifier 1 [K12161]
  Ctu1 (117644490): cytoplasmic tRNA 2-thiolation protein 1 [K14168; EC 2.7.7.-]
  Ctu2 (117642745): cytoplasmic tRNA 2-thiolation protein 2 [K14169]
  Mocs2A (117639299): molybdopterin synthase sulfur carrier subunit [K21232]

Name of this pathway: Sulfur relay system - Thrips palmi (melon thrips)
KEGG pathway tpal04122
Class: Genetic Information Processing > Folding, sorting and degradation
